# beta-Alanine metabolism - Candidatus Sulfurimonas marisnigri
KEGG pathway smas00410
Organism: Candidatus Sulfurimonas marisnigri (Prokaryotes > Bacteria > Campylobacterota > Sulfurimonas)
The steps and any description are KEGG's general ones. This genome's genes are matched to them by orthology.
Class: Metabolism > Metabolism of other amino acids

[Reactions]
* beta-Alanine => Pantothenate. ATP + (R)-Pantoate + beta-Alanine <=> AMP + Diphosphate + Pantothenate (R02473, EC 6.3.2.1). Catalysed by pantoate--beta-alanine ligase: HUE87_01570.
* L-Aspartate => beta-Alanine. L-Aspartate <=> beta-Alanine + CO2 (R00489, EC 4.1.1.11). Catalysed by aspartate 1-decarboxylase: HUE87_01375.
